Solute transport > porins > outer membrane porin (OEP37)
Lactuca sativa, MapMan bin assignment (PLAZA 5.0)

Identifier: 24.4.5
Parent bin: Solute transport > porins

Genes assigned to this bin (1):
- Lsat_1_v5_gn_7_44620
